Organism: Cucumis sativus L.
Source: MapMan bin assignment (PLAZA 5.0)

Genes assigned to this bin (2):
- CsaV3_3G026640
- CsaV3_4G001330

MapMan bin: Cellular respiration > oxidative phosphorylation > cytochrome c oxidase complex > core components > component COX5b
Identifier: 2.4.5.1.4
Parent bin: Cellular respiration > oxidative phosphorylation > cytochrome c oxidase complex > core components
